L-homocysteine biosynthesis in Agromyces albus

Class: Amino-acid biosynthesis. Proteins placed by automatic annotation (unreviewed entries).

Sub-pathway: L-homocysteine from S-adenosyl-L-homocysteine
Step 1 of 1: adenosylhomocysteinase (EC 3.13.2.1). Genes: ahcY (ESP51_18800, A0A4Q2KPB4)
  S-adenosyl-L-homocysteine + H2O = L-homocysteine + adenosine [RHEA:21708]
